Purine Ribonucleosides Degradation (SMP0645885)

Organism: Escherichia coli O6:H1 (strain CFT073 / ATCC 700928 / UPEC)
Category: Metabolite Pathway / Metabolic
Propagated by homology from SMP0002088

Compounds and other labels in the diagram
Adenine; Adenosine; Ammonium; D-Ribose 5-phosphate; diphosphate; Guanine; Guanosine; Hydrogen Ion; Hypoxanthine; Inosine; Phosphate; Phosphoribosyl pyrophosphate; Ribose 1-phosphate; Water; Xanthine; Xanthosine; Xanthylic acid

Description
Purine ribonucleoside degradation leads to the production of alpha-D-ribose-1-phosphate. Xanthosine is transported into the cytosol through a xapB. Once in the cytosol xanthosine interacts with phosphate through a xanthosine phosphorylase resulting in the release of a xanthine and a alpha-D-ribose-1-phosphate. Adenosine is transported through a nupC or a nupG transporter, once inside the cytosol it can either react with a phosphate through a adenosine phosphorylase resultin in the release of a adenine and an alpha-D-ribose-1-phosphate. Adenosine reacts with water and hydrogen ion through a adenosine deaminase resulting in the release of ammonium and inosine. Inosine reacts with phosphate through a inosine phosphorylase resulting in the release of a hypoxanthine and an alpha-D-ribose-1-phosphate. Guanosine reacts with a phosphate through a guanosine phosphorylase resulting in the release of a guanine and a alpha-D-ribose-1-phosphate.

References
PMID 7610040, PMID 9278503, PMID 16738553